Organism: Mus musculus (translated from human by orthology)

Regulation collected from pathway and interaction resources:
1. Ncor2 activates [this gene product] [SIGNOR, SignaLink3; PMID 12897056, 23331499]
2. Bhlhe40 (Class E basic helix-loop-helix protein 40) inhibits [this gene product] [HPRD, Wang; PMID 15193144]
3. Ctbp1 activates [this gene product] [SIGNOR; PMID 16287852]
4. Myc (Myc proto-oncogene protein) inhibits [this gene product] [SPIKE; PMID 17093053]
5. Signalling regulators without a cited paper, each activates [this gene product]: Arnt, Hif1a [Wang]
6. Bhlhe40 (Class E basic helix-loop-helix protein 40) represses transcription of [this gene product] [ExTRI, GEREDB, SIGNOR; PMID 12624110, 14672706, 15147242, 16267380, 16462771]
7. Clock (Circadian locomoter output cycles protein kaput) induces transcription of [this gene product] [ExTRI, GEREDB, KEGG, TRRUST, DoRothEA confidence A; PMID 14672706, 15147242, 16267380, 16685415]
8. Hif1a (Hypoxia-inducible factor 1-alpha) induces transcription of [this gene product] [DoRothEA-A, ExTRI, FANTOM4, HTRIdb, PAZAR, RegNetwork, TFe, TRED, DoRothEA confidence A; PMID 12354771, 19828020]
9. E2f4 (Transcription factor E2F4) regulates transcription of [this gene product] [HTRIdb; PMID 17531812]
10. Gli1 (Transcription activator GLI1) induces transcription of [this gene product] [ExTRI, NTNU.Curated, TRRUST, DoRothEA confidence D; PMID 24165159]
11. Gli2 (Transcription activator GLI2) induces transcription of [this gene product] [ExTRI, NTNU.Curated, TRRUST, DoRothEA confidence D; PMID 24165159]
12. Binding partners, no direction known: [this gene product] [BioGRID, HINT, Lit-BM-17; PMID 22801492, 17487425, 23555304]; Myod1 [HINT, HPRD; PMID 12657651, 17487425]

Target: Bhlhe41
Identifier: Q99PV5
Protein name: Class E basic helix-loop-helix protein 41